Organism: Buteo japonicus. Proteins placed by automatic annotation (unreviewed entries).

Sub-pathway: UDP-alpha-D-xylose from UDP-alpha-D-glucuronate
Step 1 of 1: UDP-glucuronate decarboxylase (EC 4.1.1.35). Genes: ENSBJAG00000015838.1 (A0A8C0C1Z2)
  UDP-alpha-D-glucuronate + H(+) = UDP-alpha-D-xylose + CO2 [RHEA:23916]

Pathway: UDP-alpha-D-xylose biosynthesis (nucleotide-sugar biosynthesis) in Buteo japonicus.
